Organism: Punica granatum
Source: MapMan bin assignment (PLAZA 5.0)

Genes assigned to this bin (1):
- PGR142G2206

MapMan bin: Secondary metabolism > terpenoids > carotenoid biosynthesis > xanthophylls > carotenoid hydroxylase activities > carotenoid beta-ring hydroxylase (BCH)
Identifier: 9.1.6.2.1.1
Parent bin: Secondary metabolism > terpenoids > carotenoid biosynthesis > xanthophylls > carotenoid hydroxylase activities
